Alternate Carbon Metabolism in Herbaspirillum chlorophenolicum CPW301
Subsystem of EMBL GEMs Herbaspirillum chlorophenolicum CPW301, a genome-scale metabolic model of Herbaspirillum chlorophenolicum CPW301. It holds 92 reactions and 101 genes.
The model file names no subsystems; reactions are grouped by the subsystem or pathway that their identifiers have in BiGG, VMH, KEGG or MetaCyc, so a group may be only a fragment of its pathway.

1. 2-dehydro-D-gluconate reductase (NADH) (2DGLCNRx)
   H+ + NADH + 2-Dehydro-D-gluconate => D-Gluconate + NAD+  (cytosol)
   Genes: WP_050466960.1

2. 5-dehydro-D-gluconate reductase (5DGLCNR), EC 1.1.1.69
   5-Dehydro-D-gluconate + H+ + NADPH <=> D-Gluconate + NADP+  (cytosol)
   Genes: WP_050468716.1

3. Gluconokinase (GNK), EC 2.7.1.12
   ATP + D-Gluconate => 6-Phospho-D-gluconate + ADP + H+  (cytosol)
   Genes: WP_050468715.1

4. 2-dehydro-D-gluconate reductase (NADPH) (2DGLCNRy), EC 1.1.1.215
   H+ + NADPH + 2-Dehydro-D-gluconate => D-Gluconate + NADP+  (cytosol)
   Genes: WP_050466960.1

5. 2hh24dd hydratase (2HH24DDH1)
   H2O + 2-Hydroxyhepta-2-4-dienedioate => 2,4-Dihydroxyhept-2-enedioate  (cytosol)
   Genes: WP_034303225.1 or WP_050469190.1

6. 2,4-dihydroxyhept-2-ene-1,7-dioic acid aldolase (DHEDAA), EC 4.1.2.52
   2,4-Dihydroxyhept-2-enedioate => Pyruvate + Succinic semialdehyde  (cytosol)
   Genes: WP_050469015.1

7. 2-dehydro-3-deoxy-6-phosphogalactonate aldolase (DDPGALA), EC 4.1.2.55
   2-Dehydro-3-deoxy-D-galactonate 6-phosphate <=> Glyceraldehyde 3-phosphate + Pyruvate  (cytosol)
   Genes: WP_050469356.1

8. Methylisocitrate lyase (MCITL2), EC 4.1.3.30
   Methylisocitrate <=> Pyruvate + Succinate  (cytosol)
   Genes: WP_050466114.1 or WP_050469248.1

9. Propanoyl-CoA: succinate CoA-transferase (PPCSCT), EC 2.8.3.1
   Propanoyl-CoA + Succinate => Propionate (n-C3:0) + Succinyl-CoA  (cytosol)
   Genes: WP_050468795.1

10. Acetate-CoA ligase (ADP-forming) (ACCOAL), EC 6.2.1.13
   ATP + CoA + Propionate (n-C3:0) => ADP + Phosphate + Propanoyl-CoA  (cytosol)
   Genes: WP_050466117.1 or WP_050469499.1

11. 2-methylcitrate synthase (MCITS), EC 2.3.3.5
   H2O + Oxaloacetate + Propanoyl-CoA => 2-Methylcitrate + CoA + H+  (cytosol)
   Genes: WP_050466115.1

12. 2-methylcitrate dehydratase (MCITD), EC 4.2.1.79
   2-Methylcitrate => Cis-2-Methylaconitate + H2O  (cytosol)

13. 2-methylisocitrate dehydratase (MICITDr), EC 4.2.1.99
   Cis-2-Methylaconitate + H2O <=> Methylisocitrate  (cytosol)
   Genes: WP_050467920.1 or WP_050470367.1

14. Arabinose-5-phosphate isomerase (A5PISO), EC 5.3.1.13
   D-Ribulose 5-phosphate <=> D-Arabinose 5-phosphate  (cytosol)
   Genes: WP_050466634.1

15. N-acetylmuramate 6-phosphate hydrolase (ACM6PH), EC 4.2.1.126
   N-acetylmuramate 6-phosphate + H2O => N-Acetyl-D-glucosamine 6-phosphate + D-Lactate  (cytosol)

16. N-acetylglucosamine-6-phosphate deacetylase (AGDC), EC 3.5.1.25
   N-Acetyl-D-glucosamine 6-phosphate + H2O => Acetate + D-Glucosamine 6-phosphate  (cytosol)
   Genes: WP_050467514.1

17. Alcohol dehydrogenase (methanol) (ALCD1), EC 1.1.1.244
   Methanol + NAD+ <=> Formaldehyde + H+ + NADH  (cytosol)
   Genes: WP_050469906.1

18. Alcohol dehydrogenase (glycerol) (ALCD19), EC 1.1.1.72
   D-Glyceraldehyde + H+ + NADH <=> Glycerol + NAD+  (cytosol)
   Genes: WP_006463992.1 or WP_050469906.1

19. Glycerol kinase (GLYK), EC 2.7.1.30
   ATP + Glycerol => ADP + Glycerol 3-phosphate + H+  (cytosol)
   Genes: WP_050469335.1

20. Glycerol-3-phosphate dehydrogenase (NADP) (G3PD2), EC 1.1.1.94
   Glycerol 3-phosphate + NADP+ <=> Dihydroxyacetone phosphate + H+ + NADPH  (cytosol)
   Genes: WP_050470311.1

21. Alcohol dehydrogenase (butanol) (ALCD4), EC 1.1.1, 1.1.1.-
   NAD+ + Butanol <=> Butanal + H+ + NADH  (cytosol)
   Genes: WP_050467635.1 or WP_050469906.1

22. Aldehyde dehydrogenase (butanal, NAD) (ALDD4)
   Butanal + H2O + NAD+ => Butyrate (n-C4:0) + 2 H+ + NADH  (cytosol)
   Genes: WP_050470210.1

23. Aldehyde dehydrogenase (phenylacetaldehyde, NAD) (ALDD19xr), EC 1.2.1.5
   H2O + NAD+ + Phenylacetaldehyde <=> 2 H+ + NADH + Phenylacetic acid  (cytosol)
   Genes: WP_050466813.1 or WP_050470210.1

24. Phenylacetate-CoA ligase (PACCOAL), EC 6.2.1.30
   ATP + CoA + Phenylacetic acid => AMP + Phenylacetyl-CoA + Diphosphate  (cytosol)
   Genes: WP_050468005.1

25. Ring 1,2-phenylacetyl-CoA epoxidase (NADPH) (PACCOAE)
   H+ + NADPH + O2 + Phenylacetyl-CoA => H2O + NADP+ + Ring 1,2-epoxyphenylacetyl-CoA  (cytosol)

26. Ring 1,2-epoxyphenylacetyl-CoA isomerase (oxepin-CoA forming) (REPHACCOAI)
   Ring 1,2-epoxyphenylacetyl-CoA <=> 2-oxepin-2(3H)-ylideneacetyl-CoA  (cytosol)
   Genes: WP_050466758.1 or WP_050468007.1

27. Oxepin-CoA hydrolase/ 3-oxo-5,6-dehydrosuberyl-CoA semialdehyde dehydrogenase (NADP+) (OXCOAHDH)
   2-oxepin-2(3H)-ylideneacetyl-CoA + 2 H2O + NADP+ => 3-oxo-5,6-dehydrosuberyl-CoA + 2 H+ + NADPH  (cytosol)
   Genes: WP_050468409.1

28. 3-oxo-5,6-dehydrosuberyl-CoA thiolase (OXDHCOAT), EC 2.3.1.223
   3-oxo-5,6-dehydrosuberyl-CoA + CoA => 2,3-dehydroadipyl-CoA + Acetyl-CoA  (cytosol)

29. 2,3-dehydroadipyl-CoA hydratase (DHACOAH), EC 4.2.1.17
   2,3-dehydroadipyl-CoA + H2O <=> (3S)-3-Hydroxyadipyl-CoA  (cytosol)
   Genes: WP_050468003.1

30. 3-hydroxyadipyl-CoA dehydrogenase (NAD+) (HADPCOADH3), EC 1.1.1.35
   (3S)-3-Hydroxyadipyl-CoA + NAD+ <=> H+ + NADH + 3-Oxoadipyl-CoA  (cytosol)
   Genes: WP_050467037.1

31. Aldehyde dehydrogenase (propanal, NADP) (ALDD3y)
   H2O + NADP+ + Propanal => 2 H+ + NADPH + Propionate (n-C3:0)  (cytosol)
   Genes: WP_050466309.1

32. Allantoate amidohydrolase (ALLTAMH), EC 3.5.3.9
   Allantoate + 2 H+ + 2 H2O => CO2 + 2 Ammonium + (-)-Ureidoglycolate  (cytosol)
   Genes: WP_050468789.1 or WP_050470535.1

33. Altronate hydrolase (ALTRH), EC 4.2.1.7
   D-Altronate => 2-Dehydro-3-deoxy-D-gluconate + H2O  (cytosol)
   Genes: WP_050469339.1

34. 2-dehydro-3-deoxygluconokinase (DDGLK), EC 2.7.1.45
   2-Dehydro-3-deoxy-D-gluconate + ATP => 2-Dehydro-3-deoxy-D-gluconate 6-phosphate + ADP + H+  (cytosol)
   Genes: WP_050466961.1 or WP_050468376.1

35. L-fucose isomerase (ARABDI), EC 5.3.1.3
   D Arabinose <=> D-Ribulose  (cytosol)
   Genes: WP_050469603.1

36. Arginine deiminase (ARGDr), EC 3.5.3.6
   L-Arginine + H2O => L-Citrulline + Ammonium  (cytosol)
   Genes: WP_050467745.1

37. 3,5-cyclic-nucleotide phosphodiesterase (CDGUNPD)
   H2O + Cyclic diguanosine monophosphate => H+ + 5-Phosphoguanylyl(3->5)guanosine  (cytosol)
   Genes: WP_050466536.1 or WP_050467618.1 or WP_050468286.1 or WP_050468613.1 or WP_050468925.1 or WP_050469044.1 or WP_050469445.1 or WP_050469634.1 or WP_050470252.1 or WP_050470553.1

38. Cytidine hydrolase (CYTDH), EC 3.2.2.8
   Cytidine + H2O => Cytosine + D-Ribose  (cytosol)

39. Ribokinase (RBK), EC 2.7.1.15
   ATP + D-Ribose => ADP + H+ + Alpha-D-Ribose 5-phosphate  (cytosol)
   Genes: WP_050468376.1 or WP_050470364.1

40. Glycerol-2-phosphate phosphatase (G2PP), EC 3.1.3.19
   Glycerol 2-phosphate + H2O => Glycerol + Phosphate  (cytosol)
   Genes: WP_050467230.1

41. Galactarate dehydratase (GALCTD), EC 4.2.1.42
   D-Galactarate => 5-Dehydro-4-deoxy-D-glucarate + H2O  (cytosol)
   Genes: WP_050466085.1 or WP_050469339.1

42. 5-dehydro-4-deoxyglucarate aldolase (GLCRAL), EC 4.1.2.20
   5-Dehydro-4-deoxy-D-glucarate => 2-Hydroxy-3-oxopropanoate + Pyruvate  (cytosol)
   Genes: WP_050469015.1

43. Hydroxypyruvate isomerase (HPYRI), EC 5.3.1.22
   Hydroxypyruvate <=> 2-Hydroxy-3-oxopropanoate  (cytosol)
   Genes: WP_050469613.1

44. Tartronate semialdehyde reductase (TRSARr), EC 1.1.1.60
   2-Hydroxy-3-oxopropanoate + H+ + NADH <=> (R)-Glycerate + NAD+  (cytosol)
   Genes: WP_050469614.1 or WP_050470196.1 or WP_050470465.1 or WP_082221347.1

45. L-galactonate oxidoreductase (GALCTLO), EC 1.1.1.
   L-Galactonate + NAD+ => H+ + NADH + D-Tagaturonate  (cytosol)

46. Tagaturonate reductase (TAGURr), EC 1.1.1.58
   D-Altronate + NAD+ <=> H+ + NADH + D-Tagaturonate  (cytosol)

47. Galactonate dehydratase (GALCTND), EC 4.2.1.6
   D-Galactonate => 2-Dehydro-3-deoxy-D-galactonate + H2O  (cytosol)
   Genes: WP_050468673.1 or WP_050469356.1

48. 2-dehydro-3-deoxygalactonokinase (DDGALK), EC 2.7.1.58
   2-Dehydro-3-deoxy-D-galactonate + ATP => 2-Dehydro-3-deoxy-D-galactonate 6-phosphate + ADP + H+  (cytosol)
   Genes: WP_050468674.1 or WP_050469357.1

49. Glucarate dehydratase (GLCRD), EC 4.2.1.40
   D-Glucarate => 5-Dehydro-4-deoxy-D-glucarate + H2O  (cytosol)
   Genes: WP_050469575.1

50. Hexokinase (D-mannose:ATP) (HEX4), EC 2.7.1.7
   ATP + D-Mannose => ADP + H+ + D-Mannose 6-phosphate  (cytosol)

51. Phosphomannomutase (PMANM), EC 5.4.2.8
   D-Mannose 1-phosphate <=> D-Mannose 6-phosphate  (cytosol)
   Genes: WP_050467334.1

52. Hydroxypyruvate reductase (NADH) (HPYRRx), EC 1.1.1.81
   H+ + Hydroxypyruvate + NADH => (R)-Glycerate + NAD+  (cytosol)
   Genes: WP_050466960.1 or WP_050467041.1 or WP_050467654.1 or WP_050468061.1 or WP_050468900.1 or WP_050469410.1

53. Hydroxypyruvate reductase (NADPH) (HPYRRy), EC 1.1.1.81
   H+ + Hydroxypyruvate + NADPH => (R)-Glycerate + NADP+  (cytosol)
   Genes: WP_050466960.1

54. L-idonate 5-dehydrogenase (IDOND), EC 1.1.1.366
   5-Dehydro-D-gluconate + H+ + NADH <=> L-Idonate + NAD+  (cytosol)
   Genes: WP_050468717.1

55. L-indonate 5-dehydrogenase (NADP) (IDOND2), EC 1.1.1.264
   5-Dehydro-D-gluconate + H+ + NADPH => L-Idonate + NADP+  (cytosol)
   Genes: WP_050468717.1

56. Ketoinositol reductase (INOSR)
   Myo-Inositol + NADP+ <=> H+ + NADPH + 2-Inosose  (cytosol)
   Genes: WP_050467246.1

57. B-galactosidase (LACZ), EC 3.2.1.23
   H2O + Lactose => D-Galactose + D-Glucose  (cytosol)
   Genes: WP_050468624.1

58. Galactokinase (GALKr), EC 2.7.1.6
   ATP + D-Galactose <=> ADP + Alpha-D-Galactose 1-phosphate + H+  (cytosol)

59. UDPglucose--hexose-1-phosphate uridylyltransferase (UGLT), EC 2.7.7.12
   Alpha-D-Galactose 1-phosphate + UDPglucose <=> D-Glucose 1-phosphate + UDPgalactose  (cytosol)

60. Maltodextrin phosphorylase (maltopentaose) (MLTP1), EC 2.4.1.1
   Maltopentaose + Phosphate <=> D-Glucose 1-phosphate + Maltotetraose  (cytosol)

61. Maltodextrin phosphorylase (maltohexaose) (MLTP2), EC 2.4.1.1
   Maltohexaose + Phosphate <=> D-Glucose 1-phosphate + Maltopentaose  (cytosol)

62. Maltodextrin phosphorylase (maltoheptaose) (MLTP3), EC 2.4.1.1
   Maltoheptaose + Phosphate <=> D-Glucose 1-phosphate + Maltohexaose  (cytosol)

63. Phosphoglucomutase (PGMT), EC 5.4.2.5
   D-Glucose 1-phosphate <=> D-Glucose 6-phosphate  (cytosol)
   Genes: WP_050467645.1 or WP_050470314.1

64. Alpha,alpha-trehalose-phosphate synthase (UDP-forming) (TRE6PS), EC 2.4.1.15
   D-Glucose 6-phosphate + UDPglucose => H+ + Alpha,alpha'-Trehalose 6-phosphate + UDP  (cytosol)
   Genes: WP_050470185.1

65. Trehalose-phosphatase (TRE6PP), EC 3.1.3.12
   H2O + Alpha,alpha'-Trehalose 6-phosphate => Phosphate + Trehalose  (cytosol)
   Genes: WP_050470182.1 or WP_050470185.1

66. Alpha,alpha-trehalase (TREH), EC 3.2.1.28
   H2O + Trehalose => 2 D-Glucose  (cytosol)

67. Xylose isomerase (XYLI2), EC 5.3.1.5
   D-Glucose <=> D-Fructose  (cytosol)

68. Hexokinase (D-fructose:ATP) (HEX7), EC 2.7.1.4
   ATP + D-Fructose => ADP + D-Fructose 6-phosphate + H+  (cytosol)
   Genes: WP_050467284.1 or WP_050468376.1

69. Maltodextrin glucosidase (maltotetraose) (MLTG2)
   H2O + Maltotetraose => D-Glucose + Maltotriose  (cytosol)

70. Maltodextrin glucosidase (maltotriose) (MLTG1), EC 3.2.1.20
   H2O + Maltotriose => D-Glucose + Maltose  (cytosol)

71. UDPglucose 4-epimerase (UDPG4E), EC 5.1.3.2
   UDPglucose <=> UDPgalactose  (cytosol)
   Genes: WP_050466173.1 or WP_050467306.1 or WP_050467332.1 or WP_050467703.1 or WP_082221394.1

72. B-galactosidase (LACZpp), EC 3.2.1.23
   H2O + Lactose => D-Galactose + D-Glucose  (periplasm)
   Genes: WP_050468624.1

73. Lactaldehyde dehydrogenase (LCADi), EC 1.2.1.22
   H2O + L-Lactaldehyde + NAD+ => 2 H+ + L-Lactate + NADH  (cytosol)
   Genes: WP_006463992.1 or WP_050466309.1 or WP_050470210.1

74. Lacaldehyde reductase (S-propane-1,2-diol forming) (LCARS), EC 1.1.1.77
   H+ + L-Lactaldehyde + NADH <=> (S)-Propane-1,2-diol + NAD+  (cytosol)
   Genes: WP_050467635.1

75. Malate decarboxylating oxidoreductase (decarboxylating) (MALDDH), EC 1.1.1.83
   D-Malate + NAD+ => CO2 + NADH + Pyruvate  (cytosol)
   Genes: WP_050466976.1 or WP_050468914.1

76. 2-oxopent-4-enoate hydratase (OP4ENH), EC 4.2.1.80
   H2O + 2-Oxopent-4-enoate => 4-Hydroxy-2-oxopentanoate  (cytosol)
   Genes: WP_008328897.1 or WP_034303225.1 or WP_034303231.1

77. 4-hydroxy-2-oxopentanoate aldolase (HOPNTAL), EC 4.1.3.39
   4-Hydroxy-2-oxopentanoate => Acetaldehyde + Pyruvate  (cytosol)
   Genes: WP_050469194.1

78. Aldehyde dehydrogenase (acetaldehyde, NAD) (ALDD2x), EC 1.2.1.5
   Acetaldehyde + H2O + NAD+ => Acetate + 2 H+ + NADH  (cytosol)
   Genes: WP_050466309.1 or WP_050468592.1 or WP_050470210.1 or WP_082221584.1 or (WP_050468008.1 and WP_050468592.1)

79. Aldehyde dehydrogenase (acetaldehyde, NADP) (ALDD2y), EC 1.2.1.5
   Acetaldehyde + H2O + NADP+ => Acetate + 2 H+ + NADPH  (cytosol)
   Genes: WP_050466309.1

80. Phosphoglycolate phosphatase (PGLYCP), EC 3.1.3.18
   2-Phosphoglycolate + H2O => Glycolate + Phosphate  (cytosol)
   Genes: WP_050466269.1 or WP_050466591.1 or WP_050467288.1 or WP_050469566.1 or WP_050470428.1

81. Glycolate oxidase (GLYCTO2)
   Glycolate + Ubiquinone-8 => Glyoxylate + Ubiquinol-8  (cytosol)
   Genes: (WP_050470157.1 and WP_050470158.1) or (WP_050470157.1 and WP_050470158.1 and WP_050470159.1)

82. Glycolate oxidase (GLYCTO3)
   Glycolate + Menaquinone 8 => Glyoxylate + Menaquinol 8  (cytosol)
   Genes: (WP_050470157.1 and WP_050470158.1) or (WP_050470157.1 and WP_050470158.1 and WP_050470159.1)

83. Glycolate oxidase (GLYCTO4)
   2-Demethylmenaquinone 8 + Glycolate => 2-Demethylmenaquinol 8 + Glyoxylate  (cytosol)
   Genes: (WP_050470157.1 and WP_050470158.1) or (WP_050470157.1 and WP_050470158.1 and WP_050470159.1)

84. Taurine dioxygenase (TAUDO), EC 1.14.11.17
   2-Oxoglutarate + O2 + Taurine => Aminoacetaldehyde + CO2 + H+ + Sulfite + Succinate  (cytosol)
   Genes: WP_050467429.1

85. Uridine hydrolase (URIH), EC 3.2.2.3
   H2O + Uridine => D-Ribose + Uracil  (cytosol)

86. Xylose isomerase (XYLI1), EC 5.3.1.5
   D-Xylose <=> D-Xylulose  (cytosol)

87. Xylulokinase (XYLK), EC 2.7.1.17
   ATP + D-Xylulose => ADP + H+ + D-Xylulose 5-phosphate  (cytosol)
   Genes: WP_050467291.1

88. L-ribulose-phosphate 4-epimerase (RBP4E), EC 5.1.3.4
   L-Ribulose 5-phosphate <=> D-Xylulose 5-phosphate  (cytosol)
   Genes: WP_050469398.1 or WP_050469572.1

89. L-xylulokinase (XYLK2), EC 2.7.1.53
   ATP + L-Xylulose => ADP + H+ + L-Xylulose 5-phosphate  (cytosol)

90. L-xylulose 5-phosphate 3-epimerase (X5PL3E), EC 5.1.3.22
   L-Xylulose 5-phosphate => L-Ribulose 5-phosphate  (cytosol)
   Genes: WP_050469572.1

91. Formyl-CoA Transferase (FORCT), EC 2.8.3.16
   Formyl-CoA + Oxalate <=> Formate + Oxalyl-CoA  (cytosol)
   Genes: WP_050467059.1 or WP_050467847.1

92. Oxalyl-CoA decarboxylase (OXCDC), EC 4.1.1.8
   H+ + Oxalyl-CoA => CO2 + Formyl-CoA  (cytosol)

Genes: WP_050466960.1, WP_034303225.1, WP_050469190.1, WP_050468716.1, WP_050466634.1, WP_050466117.1, WP_050469499.1, WP_050467514.1, WP_050469906.1, WP_006463992.1, WP_050467635.1, WP_050466813.1, WP_050470210.1, WP_050466309.1, WP_050468592.1, WP_082221584.1, WP_050468008.1, WP_050468789.1, WP_050470535.1, WP_050469339.1, WP_050469603.1, WP_050467745.1, WP_050466536.1, WP_050467618.1, WP_050468286.1, WP_050468613.1, WP_050468925.1, WP_050469044.1, WP_050469445.1, WP_050469634.1, WP_050470252.1, WP_050470553.1, WP_050468674.1, WP_050469357.1, WP_050466961.1, WP_050468376.1, WP_050469356.1, WP_050468003.1, WP_050469015.1, WP_050467059.1, WP_050467847.1, WP_050467230.1, WP_050470311.1, WP_050466085.1, WP_050468673.1, WP_050469575.1, WP_050470157.1, WP_050470158.1, WP_050470159.1, WP_050469335.1, WP_050468715.1, WP_050467037.1, WP_050467284.1, WP_050469194.1, WP_050469613.1, WP_050467041.1, WP_050467654.1, WP_050468061.1, WP_050468900.1, WP_050469410.1, WP_050468717.1, WP_050467246.1, WP_050468624.1, WP_050466976.1, WP_050468914.1, WP_050466114.1, WP_050469248.1, WP_050466115.1, WP_050467920.1, WP_050470367.1, WP_008328897.1, WP_034303231.1, WP_050468409.1, WP_050468005.1, WP_050466269.1, WP_050466591.1, WP_050467288.1, WP_050469566.1, WP_050470428.1, WP_050467645.1, WP_050470314.1, WP_050467334.1, WP_050468795.1, WP_050470364.1, WP_050469398.1, WP_050469572.1, WP_050466758.1, WP_050468007.1, WP_050467429.1, WP_050470182.1, WP_050470185.1, WP_050469614.1, WP_050470196.1, WP_050470465.1, WP_082221347.1, WP_050466173.1, WP_050467306.1, WP_050467332.1, WP_050467703.1, WP_082221394.1, WP_050467291.1